Valine, leucine, and isoleucine metabolism in Corynebacterium coyleae UMB0147 16933 8 1 1
Subsystem of AGORA2 Corynebacterium coyleae UMB0147 16933 8 1 1, a genome-scale metabolic model of Corynebacterium coyleae UMB0147 16933 8 1 1, version 2.01. It holds 24 reactions and 13 genes.

1. (R)-2,3-Dihydroxy-3-methylpentanoate:NADP+ oxidoreductase (23DHMPO), EC 1.1.1.86
   (R)-2,3-Dihydroxy-3-methylpentanoate + Nicotinamide adenine dinucleotide phosphate <=> (R)-3-Hydroxy-3-methyl-2-oxopentanoate + proton + Nicotinamide adenine dinucleotide phosphate - reduced  (cytosol)
   Genes: CYJ45_RS00435

2. (S)-2-Aceto-2-hydroxybutanoate isomerase (2AHBUTI), EC 1.1.1.86, 5.4.99.3
   (S)-2-Aceto-2-hydroxybutanoate <=> (R)-3-Hydroxy-3-methyl-2-oxopentanoate  (cytosol)
   Genes: CYJ45_RS00435

3. 3-hydroxyisobutyryl-CoA hydrolase (3HBCOAHL), EC 3.1.2.4
   (S)-3-Hydroxyisobutyryl-CoA + Water => 3-hydroxy-2-methylpropanoate + Coenzyme A + proton  (cytosol)
   Genes: CYJ45_RS01780

4. 3 hydroxyisobutyrate dehydrogenase (HIBD), EC 1.1.1.31
   3-hydroxy-2-methylpropanoate + Nicotinamide adenine dinucleotide => 2-methyl-3-oxopropanoate + proton + Nicotinamide adenine dinucleotide - reduced  (cytosol)
   Genes: CYJ45_RS03840

5. 3-methylbutanoyl-CoA:enzyme N6-(dihydrolipoyl)lysine (3MEBCOADH), EC 2.3.1.168
   dihydrolipoamide + Isovaleryl-CoA <=> S-(2-Methylbutanoyl)-dihydrolipoamide + Coenzyme A  (cytosol)
   Genes: CYJ45_RS06020

6. (S)-2-methylbutanoyl-CoA:enzyme N6-(dihydrolipoyl)lysine S-(2-methylbutanoyl)transferase (2MEBCOADH), EC 2.3.1.168
   2-methylbutanoyl-CoA(4-) + dihydrolipoamide <=> S-(2-Methylbutanoyl)-dihydrolipoamide + Coenzyme A  (cytosol)
   Genes: CYJ45_RS06020

7. dihydroxy-acid dehydratase (2,3-dihydroxy-3-methylbutanoate) (DHAD1), EC 4.2.1.9
   (R)-2,3-Dihydroxy-3-methylbutanoate => 3-methyl-2-oxobutanoate + Water  (cytosol)
   Genes: CYJ45_RS00455

8. 3-methyl-2-oxobutanoate synthase (3MOBS), EC 2.3.3.13, 4.1.3.12
   3-Carboxy-3-hydroxy-4-methylpentanoate + Coenzyme A + proton <=> 3-methyl-2-oxobutanoate + Acetyl-CoA + Water  (cytosol)
   Genes: CYJ45_RS06465

9. Valine Transaminase (VALTA), EC 2.6.1.42, 2.6.1.6
   2-Oxoglutarate + L-valine <=> 3-methyl-2-oxobutanoate + L-glutamate  (cytosol)
   Genes: CYJ45_RS06005

10. Isoleucine Transaminase (ILETA), EC 2.6.1.42
   2-Oxoglutarate + L-isoleucine <=> 3-methyl-2-oxopentanoate + L-glutamate  (cytosol)
   Genes: CYJ45_RS06005

11. 2-oxoisovalerate dehydrogenase (acylating; 3-methyl-2-oxopentanoate) (OIVD3), EC 1.2.1.25
   3-methyl-2-oxopentanoate + Coenzyme A + Nicotinamide adenine dinucleotide => 2-methylbutanoyl-CoA(4-) + Carbon dioxide + Nicotinamide adenine dinucleotide - reduced  (cytosol)

12. Leucine Transaminase (LEUTA), EC 2.6.1.42, 2.6.1.6, 2.6.1.67
   2-Oxoglutarate + L-leucine <=> 4-methyl-2-oxopentanoate + L-glutamate  (cytosol)
   Genes: CYJ45_RS06005

13. Dihydroxy-acid dehydratase (2,3-dihydroxy-3-methylpentanoate) (DHAD2), EC 4.2.1.9
   (R)-2,3-Dihydroxy-3-methylpentanoate => 3-methyl-2-oxopentanoate + Water  (cytosol)
   Genes: CYJ45_RS00455

14. 2-methylpropanoyl-coa[c]:enzyme N6-(dihydrolipoyl)lysine (DHLCOALT), EC 2.3.1.168
   dihydrolipoamide + isobutyryl-CoA(4-) <=> S-(2-Methylpropanoyl)-dihydrolipoamide + Coenzyme A  (cytosol)
   Genes: CYJ45_RS06020

15. 3-isopropylmalate dehydrogenase (EC 1.1.1.85) (IPMDr)
   3-Carboxy-2-hydroxy-4-methylpentanoate + Nicotinamide adenine dinucleotide <=> 3-Carboxy-4-methyl-2-oxopentanoate + proton + Nicotinamide adenine dinucleotide - reduced  (cytosol)
   Genes: CYJ45_RS00410

16. 3-isopropylmalate dehydratase (IPPMIa), EC 4.2.1.33
   3-Carboxy-2-hydroxy-4-methylpentanoate <=> 2-Isopropylmaleate + Water  (cytosol)
   Genes: CYJ45_RS00295 or CYJ45_RS00300 or (CYJ45_RS00300 and CYJ45_RS00295)

17. 2-isopropylmalate hydratase (IPPMIb), EC 4.2.1.33
   2-Isopropylmaleate + Water <=> 3-Carboxy-3-hydroxy-4-methylpentanoate  (cytosol)
   Genes: CYJ45_RS00295 or CYJ45_RS00300 or (CYJ45_RS00295 and CYJ45_RS00300)

18. ketol-acid reductoisomerase (2,3-dihydroxy-3-methylbutanoate) (KARA1), EC 1.1.1.86
   (R)-2,3-Dihydroxy-3-methylbutanoate + Nicotinamide adenine dinucleotide phosphate <=> (S)-2-Acetolactate + proton + Nicotinamide adenine dinucleotide phosphate - reduced  (cytosol)
   Genes: CYJ45_RS00435

19. 2-Acetolactate pyruvate-lyase (carboxylating) (ACLS_b), EC 2.2.1.6
   (S)-2-Acetolactate + Thiamine diphosphate <=> Hydroxy ethyl Thiamin diphosphate + Pyruvate  (cytosol)
   Genes: CYJ45_RS00445 and CYJ45_RS00440

20. (S)-2-Aceto-2-hydroxybutanoate pyruvate-lyase (carboxylating) (ACHBPL), EC 2.2.1.6
   2-Oxobutanoate + Hydroxy ethyl Thiamin diphosphate <=> (S)-2-Aceto-2-hydroxybutanoate + Thiamine diphosphate  (cytosol)
   Genes: CYJ45_RS00440 and CYJ45_RS00445

21. pyruvatethiamin diphosphate acetaldehydetransferase (ACLS_a), EC 2.2.1.6
   proton + Pyruvate + Thiamine diphosphate => Carbon dioxide + Hydroxy ethyl Thiamin diphosphate  (cytosol)
   Genes: (CYJ45_RS00440 and CYJ45_RS00445) or CYJ45_RS06225

22. Lipoamide synthase (LPAMS), EC 1.2.4.1
   S-Acetyldihydrolipoamide + Thiamine diphosphate => Hydroxy ethyl Thiamin diphosphate + lipoamide  (cytosol)
   Genes: CYJ45_RS06225

23. (S)-2-Acetolactate isomerase (ALACI), EC 5.4.99.3, 1.1.1.86
   (S)-2-Acetolactate <=> 2-Oxo-3-hydroxyisovalerate  (cytosol)
   Genes: CYJ45_RS00435

24. ketol-acid reductoisomerase (2,3-dihydroxy-3-methylbutanoate) (KARA3), EC 1.1.1.86
   (R)-2,3-Dihydroxy-3-methylbutanoate + Nicotinamide adenine dinucleotide phosphate <=> 2-Oxo-3-hydroxyisovalerate + proton + Nicotinamide adenine dinucleotide phosphate - reduced  (cytosol)
   Genes: CYJ45_RS00435

Genes: CYJ45_RS00435, CYJ45_RS06020, CYJ45_RS01780, CYJ45_RS06465, CYJ45_RS00440, CYJ45_RS00445, CYJ45_RS06225, CYJ45_RS00455, CYJ45_RS03840, CYJ45_RS06005, CYJ45_RS00410, CYJ45_RS00295, CYJ45_RS00300